Organism: Trochodendron aralioides
Source: MapMan bin assignment (PLAZA 5.0)

Component LSm1 (3):
TAR383G1015, TAR624G0298, TAR626G1464

Component LSm2 (2):
TAR362G0386, TAR365G0146

Component LSm3 (3):
TAR381G0202, TAR625G0830, TAR628G0743

Component LSm4 (2):
TAR362G0065, TAR455G0001

Component LSm5 (2):
TAR365G0710, TAR636G3017

Component LSm6 (2):
TAR365G0334 TAR636G2830

Component LSm7 (2):
TAR369G0402, TAR633G0908

Component LSm8 (2):
TAR371G1221, TAR629G1547

MapMan bin: RNA processing > pre-mRNA splicing > U6-associated LSm accessory ribonucleoprotein complex
Identifier: 16.2.3
Parent bin: RNA processing > pre-mRNA splicing
Child terms with annotated genes: RNA processing > pre-mRNA splicing > U6-associated LSm accessory ribonucleoprotein complex > component LSm1 (3); RNA processing > pre-mRNA splicing > U6-associated LSm accessory ribonucleoprotein complex > component LSm2 (2); RNA processing > pre-mRNA splicing > U6-associated LSm accessory ribonucleoprotein complex > component LSm3 (3); RNA processing > pre-mRNA splicing > U6-associated LSm accessory ribonucleoprotein complex > component LSm4 (2); RNA processing > pre-mRNA splicing > U6-associated LSm accessory ribonucleoprotein complex > component LSm5 (2); RNA processing > pre-mRNA splicing > U6-associated LSm accessory ribonucleoprotein complex > component LSm6 (2); RNA processing > pre-mRNA splicing > U6-associated LSm accessory ribonucleoprotein complex > component LSm7 (2); RNA processing > pre-mRNA splicing > U6-associated LSm accessory ribonucleoprotein complex > component LSm8 (2)
